Methane metabolism - Kocuria rosea
KEGG pathway krs00680
Organism: Kocuria rosea (Prokaryotes > Bacteria > Actinomycetota > Kocuria)
Projected from a reference pathway through KEGG orthologs, so not all of it need apply to this organism.
Class: Metabolism > Energy metabolism

Methane is metabolized principally by methanotrophs and methanogens in the global carbon cycle. Methanotrophs consume methane as the only source of carbon, while methanogens produce methane as a metabolic byproduct. Methylotrophs, which are microorganisms that can obtain energy for growth by oxidizing one-carbon compounds, such as methanol and methane, are situated between methanotrophs and methanogens. Methanogens can obtain energy for growth by converting a limited number of substrates to methane under anaerobic conditions. Three types of methanogenic pathways are known: CO2 to methane, methanol to methane, and acetate to methane. Methanogens use 2-mercaptoethanesulfonate (CoM; coenzyme M) as the terminal methyl carrier in methanogenesis and have four enzymes for CoM biosynthesis. Coenzyme B-Coenzyme M heterodisulfide reductase (Hdr), requiring for the final reaction steps of methanogenic pathway, is divided into two types: cytoplasmic HdrABC in most methanogens and membrane-bound HdrED in Methanosarcina species. In methanotrophs and methyltrophs methane is oxidized to form formaldehyde, which is at the diverging point for further oxidation to CO2 for energy source and assimilation for biosynthesis. There are three pathways that convert formaldehyde to C2 or C3 compounds: serine pathway, ribulose monophosphate pathway, and xylulose monophosphate pathway. The first two pathways are found in prokaryotes and the third is found in yeast. As a special case of methylotrophs, various amines can be used as carbon sources in trimethylamine metabolism.

## Serine biosynthesis, glycerate-3P => serine (module M00020, complete in this genome)
Step 1: 3-Phospho-D-glycerate => 3-Phosphonooxypyruvate. 3-Phospho-D-glycerate + NAD+ <=> 3-Phosphonooxypyruvate + NADH + H+ (R01513, EC 1.1.1.95). Catalysed by D-3-phosphoglycerate dehydrogenase / 2-oxoglutarate reductase: EQG70_14990.
Step 2: 3-Phosphonooxypyruvate => O-Phospho-L-serine. O-Phospho-L-serine + 2-Oxoglutarate <=> 3-Phosphonooxypyruvate + L-Glutamate (R04173, EC 2.6.1.52). Catalysed by phosphoserine aminotransferase: EQG70_13660.
Step 3: O-Phospho-L-serine => L-Serine. O-Phospho-L-serine + H2O <=> L-Serine + Orthophosphate (R00582, EC 3.1.3.3). Catalysed by phosphoserine phosphatase: serB (EQG70_10225).

## Formaldehyde assimilation, serine pathway (module M00346, partly present)
Step 1: Glycine => L-Serine. 5,10-Methylenetetrahydrofolate + Glycine + H2O <=> Tetrahydrofolate + L-Serine (R00945, EC 2.1.2.1). Catalysed by glycine hydroxymethyltransferase: EQG70_13340, EQG70_16530.
Step 2: L-Serine => Hydroxypyruvate. L-Serine + Glyoxylate <=> Hydroxypyruvate + Glycine (R00588, EC 2.6.1.45). Catalysed by alanine-glyoxylate transaminase / serine-glyoxylate transaminase / serine-pyruvate transaminase: EQG70_03855.
Step 3: Hydroxypyruvate => D-Glycerate. Reaction R01388. No gene is listed for this step.
Step 4: D-Glycerate => 2-Phospho-D-glycerate. Reaction R08572. No gene is listed for this step.
Step 5: 2-Phospho-D-glycerate <=> Phosphoenolpyruvate. 2-Phospho-D-glycerate <=> Phosphoenolpyruvate + H2O (R00658, EC 4.2.1.11). Catalysed by enolase 1/2/3: EQG70_13230.
Step 6: Phosphoenolpyruvate => Oxaloacetate. Orthophosphate + Oxaloacetate <=> H2O + Phosphoenolpyruvate + CO2 (R00345, EC 4.1.1.31). Catalysed by phosphoenolpyruvate carboxylase: EQG70_02840.
Step 7: Oxaloacetate => (S)-Malate. (S)-Malate + NAD+ <=> Oxaloacetate + NADH + H+ (R00342, EC 1.1.1.37). Catalysed by malate dehydrogenase: EQG70_11050.
Step 8: (S)-Malate => L-Malyl-CoA. Reaction R01256. No gene is listed for this step.
Step 9: L-Malyl-CoA => Glyoxylate. Reaction R00473. No gene is listed for this step.
Step 10: Glyoxylate => Glycine. Reaction R00588 (EQG70_03855), as in step 2 of module M00346.

## Formaldehyde assimilation, ribulose monophosphate pathway (module M00345, partly present)
Step 1: D-Ribulose 5-phosphate + Formaldehyde => D-arabino-Hex-3-ulose 6-phosphate. Reaction R05338. No gene is listed for this step.
Step 2: D-arabino-Hex-3-ulose 6-phosphate => D-Fructose 6-phosphate. Reaction R05339. No gene is listed for this step.
Step 3: D-Fructose 6-phosphate => D-Fructose 1,6-bisphosphate. ATP + D-Fructose 6-phosphate <=> ADP + D-Fructose 1,6-bisphosphate (R00756, EC 2.7.1.11). Catalysed by ATP-dependent phosphofructokinase / diphosphate-dependent phosphofructokinase: EQG70_05650.
Step 4: D-Fructose 1,6-bisphosphate <=> D-Glyceraldehyde 3-phosphate. D-Fructose 1,6-bisphosphate <=> Glycerone phosphate + D-Glyceraldehyde 3-phosphate (R01068, EC 4.1.2.13). Catalysed by fructose-bisphosphate aldolase, class II: EQG70_03180.

## Further reactions
  Acetate <=> Acetyl phosphate. ATP + Acetate <=> ADP + Acetyl phosphate (R00315, EC 2.7.2.1). Catalysed by acetate kinase: EQG70_02895.
  Acetyl phosphate <=> Acetyl-CoA. Acetyl-CoA + Orthophosphate <=> CoA + Acetyl phosphate (R00230, EC 2.3.1.8). Catalysed by phosphate acetyltransferase: EQG70_02900.
  Acetate <=> Acetyl-CoA. ATP + Acetate + CoA <=> AMP + Diphosphate + Acetyl-CoA (R00235, EC 6.2.1.1). Catalysed by acetyl-CoA synthetase: EQG70_14160, EQG70_03585, acs (EQG70_05045).
  (2R)-3-Sulfolactate => 3-Sulfopyruvate. (2R)-3-Sulfolactate + NAD+ <=> 3-Sulfopyruvate + NADH + H+ (R07136, EC 1.1.1.37). Catalysed by malate dehydrogenase: EQG70_11050.
  D-Fructose 1,6-bisphosphate => D-Fructose 6-phosphate. D-Fructose 1,6-bisphosphate + H2O <=> D-Fructose 6-phosphate + Orthophosphate (R00762, EC 3.1.3.11). Catalysed by fructose-1,6-bisphosphatase II: glpX (EQG70_13005).
  L-Serine => 5,10-Methylenetetrahydromethanopterin. L-Serine + 5,6,7,8-Tetrahydromethanopterin <=> 5,10-Methylenetetrahydromethanopterin + Glycine + H2O (R09099, EC 2.1.2.1). Catalysed by glycine hydroxymethyltransferase: EQG70_13340, EQG70_16530.
  2-Phospho-D-glycerate <=> 3-Phospho-D-glycerate (R01518, EC 5.4.2.11). Catalysed by 2,3-bisphosphoglycerate-dependent phosphoglycerate mutase: EQG70_13995.
  Formate => CO2. Formate + NAD+ <=> H+ + CO2 + NADH (R00519, EC 1.17.1.9). Catalysed by formate dehydrogenase major subunit: EQG70_16420, EQG70_16425; formate dehydrogenase iron-sulfur subunit: EQG70_16430.
  Pyruvate => Phosphoenolpyruvate. ATP + Pyruvate + H2O <=> AMP + Phosphoenolpyruvate + Orthophosphate (R00199, EC 2.7.9.2). Catalysed by pyruvate, water dikinase: EQG70_14560.
  Formaldehyde => Formate. Formaldehyde + NAD+ + H2O <=> Formate + NADH + H+ (R00604, EC 1.2.1.46). Catalysed by glutathione-independent formaldehyde dehydrogenase: EQG70_02060, fdhA (EQG70_08080).

## Compounds on the reference map, across all species
CO2; Pyruvate; Acetyl-CoA; Acetate; Oxaloacetate; Glycine; Glyoxylate; Formate; L-Serine; Formaldehyde; Phosphoenolpyruvate; L-Tyrosine; D-Fructose 6-phosphate; Tetrahydrofolate; Glycerone phosphate; D-Glyceraldehyde 3-phosphate; Methanol; 5,10-Methylenetetrahydrofolate; (S)-Malate; Hydroxypyruvate; Glycerone; 3-Phospho-D-glycerate; D-Ribulose 5-phosphate; Methylamine; Acetyl phosphate; D-Xylulose 5-phosphate; CO; D-Glycerate; 2-Oxoadipate; D-Fructose 1,6-bisphosphate; Tyramine; Dimethylamine; Trimethylamine; Sulfoacetaldehyde; 2-Phospho-D-glycerate; Methanofuran; Coenzyme F420; Formylmethanofuran; O-Phospho-L-serine; S-Formylglutathione; N-Methyl-L-glutamate; Reduced coenzyme F420; Trimethylamine N-oxide; 5,6,7,8-Tetrahydromethanopterin; 5-Formyl-5,6,7,8-tetrahydromethanopterin; Methane; 3-Phosphonooxypyruvate; Coenzyme M; 2-(Methylthio)ethanesulfonate; 5,10-Methenyltetrahydromethanopterin; L-Malyl-CoA; 5,10-Methylenetetrahydromethanopterin; 5-Methyl-5,6,7,8-tetrahydromethanopterin; Coenzyme B; 5-Amino-6-(1-D-ribitylamino)uracil; Coenzyme M 7-mercaptoheptanoylthreonine-phosphate heterodisulfide; 3-Sulfopyruvate; D-arabino-Hex-3-ulose 6-phosphate; (2R)-O-Phospho-3-sulfolactate; (2R)-3-Sulfolactate; S-(Hydroxymethyl)glutathione; (R)-(Homo)2-citrate; 2-Oxopimelate; 2-Oxosuberate; 7-Oxoheptanoic acid; 7-Mercaptoheptanoic acid; 7-Mercaptoheptanoylthreonine; (-)-threo-Iso(homo)2-citrate; (R)-(Homo)3-citrate; (-)-threo-Iso(homo)3-citrate; 5-Methyl-H4SPT; Tetrahydrosarcinapterin; Coenzyme F420-3; Coenzyme F420-1; Coenzyme F420-0; 7,8-Didemethyl-8-hydroxy-5-deazariboflavin; (2S)-Lactyl-2-diphospho-5'-guanosine; (2S)-2-Phospholactate; cis-(Homo)2-aconitate; cis-(Homo)3-aconitate; gamma-Glutamyltyramine; (5-Formylfuran-3-yl)methyl phosphate; [5-(Aminomethyl)furan-3-yl]methyl phosphate; [5-(Aminomethyl)furan-3-yl]methyl diphosphate; (4-{4-[2-(gamma-L-Glutamylamino)ethyl]phenoxymethyl}furan-2-yl)methanamine; 5-Amino-5-(4-hydroxybenzyl)-6-(D-ribitylimino)-5,6-dihydrouracil; Dehydro coenzyme F420-0; Enolpyruvoyl-2-diphospho-5'-guanosine

## Modules complete in this genome
  Serine biosynthesis, glycerate-3P => serine (M00020)

## Related pathways
  Glycolysis / Gluconeogenesis; Pentose phosphate pathway; Glycine, serine and threonine metabolism; Lysine biosynthesis; Glyoxylate and dicarboxylate metabolism; Other carbon fixation pathways; Riboflavin metabolism; Folate biosynthesis; Nitrogen metabolism; Sulfur metabolism
